A KEGG organism pathway
Organism: Erwinia sorbitola (Prokaryotes > Bacteria > Enterobacteria > Erwinia)
The steps and any description are KEGG's general ones. This genome's genes are matched to them by orthology.

Genes:
GN242_12520: transcription-repair coupling factor [K03723; EC 5.6.2.4]
uvrA (GN242_19465): excinuclease ABC subunit UvrA [K03701]
uvrB (GN242_14315): excinuclease ABC subunit [K03702]
uvrC (GN242_13220): excinuclease ABC subunit UvrC [K03703]
uvrD (GN242_20015): DNA helicase II [K03657; EC 5.6.2.4]
polA (GN242_21035): DNA polymerase I [K02335; EC 2.7.7.7]
ligA (GN242_05730): NAD-dependent DNA ligase LigA [K01972; EC 6.5.1.2]
ligB (GN242_20870): NAD-dependent DNA ligase LigB [K01972; EC 6.5.1.2]

The pathway described above: Nucleotide excision repair - Erwinia sorbitola
KEGG pathway erwi03420
Class: Genetic Information Processing > Replication and repair

Nucleotide excision repair (NER) is a mechanism to recognize and repair bulky DNA damage caused by compounds, environmental carcinogens, and exposure to UV-light. In humans hereditary defects in the NER pathway are linked to at least three diseases: xeroderma pigmentosum (XP), Cockayne syndrome (CS), and trichothiodystrophy (TTD). The repair of damaged DNA involves at least 30 polypeptides within two different sub-pathways of NER known as transcription-coupled repair (TCR-NER) and global genome repair (GGR-NER). TCR refers to the expedited repair of lesions located in the actively transcribed strand of genes by RNA polymerase II (RNAP II). In GGR-NER the first step of damage recognition involves XPC-hHR23B complex together with XPE complex (in prokaryotes, uvrAB complex). The following steps of GGR-NER and TCR-NER are similar.
